TRNA-queuosine biosynthesis in Nitrospina gracilis 3/211

Class: tRNA modification. Proteins placed by automatic annotation (unreviewed entries).

Member: preQ1 synthase (EC 1.7.1.13). Genes: queF (NITGR_1040012, M1YG17)
  7-aminomethyl-7-carbaguanine + 2 NADP(+) = 7-cyano-7-carbaguanine + 2 NADPH + 3 H(+) [RHEA:13409]
Member: tRNA-guanosine(34) preQ1 transglycosylase (EC 2.4.2.29). Genes: tgt (NITGR_980036, M1YNQ8)
  7-aminomethyl-7-carbaguanine + guanosine(34) in tRNA = 7-aminomethyl-7-carbaguanosine(34) in tRNA + guanine [RHEA:24104]
Member: S-adenosylmethionine:tRNA ribosyltransferase-isomerase (EC 2.4.99.17). Genes: queA (NITGR_750031, M1YML0)
  7-aminomethyl-7-carbaguanosine(34) in tRNA + S-adenosyl-L-methionine = epoxyqueuosine(34) in tRNA + adenine + L-methionine + 2 H(+) [RHEA:32155]
Member: epoxyqueuosine reductase (EC 1.17.99.6). Genes: queG (NITGR_280068, M1YXY4)
  epoxyqueuosine(34) in tRNA + AH2 = queuosine(34) in tRNA + A + H2O [RHEA:32159]
